KEGG_CATHEPSIN_A_(CARBOXYPEPTIDASE_C)
Populus trichocarpa, PlantGSEA

cathepsin A (carboxypeptidase C)

Genes (8):
Potri.014G177500, Potri.011G046600, Potri.010G149400, Potri.010G227700, Potri.004G215400, Potri.008G034800, Potri.018G105700, Potri.004G037800
